Protein modification > glycosylation > N-linked glycosylation > paucimannosidic N-glycan formation > beta-N-acetylhexosaminidase (HEXO)
Gossypium hirsutum, MapMan bin assignment (PLAZA 5.0)

Identifier: 18.1.1.7.1
Parent bin: Protein modification > glycosylation > N-linked glycosylation > paucimannosidic N-glycan formation

Genes assigned to this bin (7):
- Gohir.A11G237200
- Gohir.D01G111601
- Gohir.D04G061300
- Gohir.D10G219800
- Gohir.A01G123900
- Gohir.A05G351400
- Gohir.A10G211800
